Dimethylallyl diphosphate biosynthesis in Alistipes dispar

Class: Isoprenoid biosynthesis. Proteins placed by automatic annotation (unreviewed entries).

Sub-pathway: dimethylallyl diphosphate from (2E)-4-hydroxy-3-methylbutenyl diphosphate
Step 1 of 1: 4-hydroxy-3-methylbut-2-enyl diphosphate reductase (EC 1.17.7.4). Genes: ispH (A5CPEGH6_10480, A0A4Y1WZQ0)
  isopentenyl diphosphate + 2 oxidized [2Fe-2S]-[ferredoxin] + H2O = (2E)-4-hydroxy-3-methylbut-2-enyl diphosphate + 2 reduced [2Fe-2S]-[ferredoxin] + 2 H(+) [RHEA:24488]
  dimethylallyl diphosphate + 2 oxidized [2Fe-2S]-[ferredoxin] + H2O = (2E)-4-hydroxy-3-methylbut-2-enyl diphosphate + 2 reduced [2Fe-2S]-[ferredoxin] + 2 H(+) [RHEA:24825]
